KBase model GCF_000019365.1: Inositol phosphate metabolism
Organism: Methylobacterium sp. 4-46
3 reactions and 5 genes.
The model file names no subsystems; reactions are grouped by the subsystem or pathway that their identifiers have in BiGG, VMH, KEGG or MetaCyc, so a group may be only a fragment of its pathway.

1. 1D-myo-Inositol 1-phosphate phosphohydrolase, EC 3.1.3.25
   H2O + Inositol 1-phosphate → Phosphate + L-Inositol  (cytosol)
   Genes: M446_RS29015 and M446_RS12215 and M446_RS10685

2. myo-Inositol-1-phosphate synthase
   Inositol 1-phosphate ⇌ D-glucose-6-phosphate  (cytosol)
   Genes: M446_RS10900 and M446_RS12355

3. 1D-myo-Inositol 4-phosphate phosphohydrolase, EC 3.1.3.25
   H2O + Inositol 4-phosphate → Phosphate + L-Inositol  (cytosol)
   Genes: M446_RS10685 and M446_RS29015 and M446_RS12215